One subsystem of 2682456.3 (emmamglass/ProbioticsAndWomensHealth), a genome-scale metabolic model of Veillonella nakazawae: 10 reactions and 16 genes.
The model file names no subsystems; reactions are grouped by the subsystem or pathway that their identifiers have in BiGG, VMH, KEGG or MetaCyc, so a group may be only a fragment of its pathway.
Identifiers like plm:Plim_1373 are KEGG genes, often of other species, which seem to stand in for this genome's matching genes.

- D-Ribulose 1,5-bisphosphate + O2 → 3-Phosphoglycerate + 2 H+ + 2-Phosphoglycolate in the cytosol. D-Ribulose 1,5-bisphosphate carboxy-lyase (dimerizing) (EC 4.1.1.-, 4.1.1.39), encoded by plm:Plim_1373 or vdn:NCTC11831_00612.
- 2-Phosphoglycolate + H2O → Glycolate + Phosphate in the cytosol. Phosphoglycolate Phosphatase, Glyoxysomal (EC 3.1.3.18), encoded by vdn:NCTC11831_00733 or vdn:NCTC11831_00870.
- O2 + Glycolate → Glyoxalate + H2O2 in the cytosol. (S)-2-Hydroxy-Acid Oxidase (EC 1.1.3.15), encoded by ftq:RO31_1351 or bse:Bsel_2393 or dmi:Desmer_0788.
- NAD + Glycolate ⇌ NADH + Glyoxalate + H+ in the cytosol. Glycolate dehydrogenase (NAD) (EC 1.1.1.26, 1.1.1.29, 1.1.99.14), encoded by vdn:NCTC11831_00239 or vdn:NCTC11831_00597.
- 2 H2O2 → 2 H2O + O2 in the cytosol. CAT (EC 1.11.1.21, 1.11.1.6), encoded by vpr:Vpar_1745.
- Tartrate → H2O + Oxaloacetate in the cytosol. (R,R)-Tartrate Hydro-Lyase (Oxaloacetate-Forming) (EC 4.2.1.32), encoded by vpr:Vpar_1291 or vdn:NCTC11831_00531.
- H2O + 10-Formyltetrahydrofolate ⇌ Formate + H+ + Tetrahydrofolate in the cytosol. Formyltetrahydrofolate Hydrolase (EC 3.5.1.10), encoded by hal:VNG_1946G.
- NAD + Glycine + Tetrahydrofolate ⇌ 5-10-Methylenetetrahydrofolate + NADH + CO2 + NH3 in the cytosol. Aminomethyltransferase (EC 1.4.4.2, 1.8.1.4, 2.1.2.10), encoded by tpe:Tpen_1824.
- 1,2-Ethanediol + NAD ⇌ Glycolaldehyde + NADH + H+ in the cytosol. 1,2-Ethanediol:Nad+ Oxidoreductase (EC 1.1.1.77), encoded by vdn:NCTC11831_01936.
- Ethylmalonyl-CoA ⇌ (2R)-ethylmalonyl-CoA in the cytosol. (2S)-ethylmalonyl-CoA epimerase (EC 5.1.99.1), encoded by vdn:NCTC11831_00630.

Genes: vdn:NCTC11831_00733, vdn:NCTC11831_00870, plm:Plim_1373, vdn:NCTC11831_00612, ftq:RO31_1351, bse:Bsel_2393, dmi:Desmer_0788, tpe:Tpen_1824, vpr:Vpar_1745, vpr:Vpar_1291, vdn:NCTC11831_00531, hal:VNG_1946G, vdn:NCTC11831_01936, vdn:NCTC11831_00239, vdn:NCTC11831_00597, vdn:NCTC11831_00630

Subsystem: Glyoxylate and dicarboxylate metabolism